MapMan bin: Cytoskeleton organisation > microtubular network > microtubule dynamics > microtubule growth pause state regulator (SPR2)
Species: Cenchrus purpureus
Database: MapMan bin assignment (PLAZA 5.0)
Identifier: 20.1.5.3
Parent bin: Cytoskeleton organisation > microtubular network > microtubule dynamics

Genes assigned to this bin (3):
- GWHGAORA006828
- GWHGAORA048847
- GWHGAORA048978
